MapMan bin: Protein translocation > mitochondrion > inner mitochondrion membrane TIM translocation system > component Tim21
Species: Chlamydomonas reinhardtii
Database: MapMan bin assignment (PLAZA 5.0)
Identifier: 23.2.3.6
Parent bin: Protein translocation > mitochondrion > inner mitochondrion membrane TIM translocation system

Genes assigned to this bin (1):
- CHLRE_09g405550v5 (uncharacterized protein)
